Phytohormone action > signalling peptides > NCRP (non-cysteine-rich-peptide) category > TDL-peptide activity
Secale cereale, MapMan bin assignment (PLAZA 5.0)

Identifier: 11.10.1.7
Parent bin: Phytohormone action > signalling peptides > NCRP (non-cysteine-rich-peptide) category
Child terms with annotated genes: Phytohormone action > signalling peptides > NCRP (non-cysteine-rich-peptide) category > TDL-peptide activity > TDL-precursor polypeptide (5); Phytohormone action > signalling peptides > NCRP (non-cysteine-rich-peptide) category > TDL-peptide activity > TDL-peptide receptor (EMS1/MSP1) (2)

Phytohormone action > signalling peptides > NCRP (non-cysteine-rich-peptide) category > TDL-peptide activity > TDL-precursor polypeptide (5):
- GWHGASIY001532
- GWHGASIY006110
- GWHGASIY006114
- GWHGASIY019032
- GWHGASIY019033

Phytohormone action > signalling peptides > NCRP (non-cysteine-rich-peptide) category > TDL-peptide activity > TDL-peptide receptor (EMS1/MSP1) (2):
GWHGASIY017236, GWHGASIY031585
